Organism: Actinocatenispora rupis. Proteins placed by automatic annotation (unreviewed entries).

Sub-pathway: XMP from IMP
Step 1 of 1: IMP dehydrogenase (EC 1.1.1.205). Genes: guaB_1 (Aru02nite_25540, A0A8J3J3X7)
  IMP + NAD(+) + H2O = XMP + NADH + H(+) [RHEA:11708]

Pathway: XMP biosynthesis via de novo pathway (purine metabolism) in Actinocatenispora rupis.
